D-alanine biosynthesis in Mucilaginibacter hurinus

Class: Amino-acid biosynthesis. Proteins placed by automatic annotation (unreviewed entries).

Sub-pathway: D-alanine from L-alanine
Step 1 of 1: alanine racemase (EC 5.1.1.1). Genes: DJ568_08170 (A0A367GPK7)
  L-alanine = D-alanine [RHEA:20249]
